Dimethylallyl diphosphate biosynthesis in Bifidobacterium pseudolongum PV8-2

Class: Isoprenoid biosynthesis. Proteins placed by automatic annotation (unreviewed entries).

Sub-pathway: dimethylallyl diphosphate from (2E)-4-hydroxy-3-methylbutenyl diphosphate
Step 1 of 1: 4-hydroxy-3-methylbut-2-enyl diphosphate reductase (EC 1.17.7.4). Genes: ispH (AH67_06360, A0A0A7I8K0)
  dimethylallyl diphosphate + 2 oxidized [2Fe-2S]-[ferredoxin] + H2O = (2E)-4-hydroxy-3-methylbut-2-enyl diphosphate + 2 reduced [2Fe-2S]-[ferredoxin] + 2 H(+) [RHEA:24825]
  isopentenyl diphosphate + 2 oxidized [2Fe-2S]-[ferredoxin] + H2O = (2E)-4-hydroxy-3-methylbut-2-enyl diphosphate + 2 reduced [2Fe-2S]-[ferredoxin] + 2 H(+) [RHEA:24488]
